One subsystem of 293424.5 (emmamglass/bacterialvaginosis_interactions), a genome-scale metabolic model of uncultured Gardnerella sp.: 3 reactions and 3 genes.
The model file names no subsystems; reactions are grouped by the subsystem or pathway that their identifiers have in BiGG, VMH, KEGG or MetaCyc, so a group may be only a fragment of its pathway.
Gene identifiers with a prefix, such as gvg:HMPREF0421_20056, appear to be sequence matches in KEGG and can belong to other species.

1. Fructose-Bisphosphate Aldolase, Putative, EC 4.1.2.13
   Glyceraldehyde3-phosphate + Glycerone-phosphate <-> D-fructose-1,6-bisphosphate  (cytosol)
   Genes: gvg:HMPREF0421_20056

2. 5,10-methylenetetrahydromethanopterin:glycine hydroxymethyltransferase, EC 2.1.2.-, 2.1.2.1
   H4MPT + L-Serine <-> 5,10-Methylenetetrahydromethanopterin + H2O + Glycine  (cytosol)
   Genes: emt:CPZ25_004365

3. carbon-monoxide,water:ferredoxin oxidoreductase, EC 1.2.7.4
   Reducedferredoxin + CO2 + 3 H+ <-> CO + Oxidizedferredoxin + H2O  (cytosol)
   Genes: cthm:CFE_0172

Subsystem: Methane metabolism